EMBL GEMs Acholeplasma palmae J233: Purine and Pyrimidine Biosynthesis
Organism: Acholeplasma palmae J233
11 reactions and 7 genes.
The model file names no subsystems; reactions are grouped by the subsystem or pathway that their identifiers have in BiGG, VMH, KEGG or MetaCyc, so a group may be only a fragment of its pathway.

reaction | equation | compartment | EC | gene rule | PMID
AIRSK: Aminoimidazole riboside kinase | ATP + Aminoimidazole-riboside → ADP + 5-amino-1-(5-phospho-D-ribosyl)imidazole + H+ | cytosol | - | - | -
CTPS2: CTP synthase (glutamine) | ATP + L-Glutamine + H2O + UTP → ADP + CTP + L-Glutamate + 2 H+ + Phosphate | cytosol | 6.3.4.2 | WP_030003864.1 | -
PRASCSi: Phosphoribosylaminoimidazolesuccinocarboxamide synthase | 5-amino-1-(5-phospho-D-ribosyl)imidazole-4-carboxylate + L-Aspartate + ATP → (S)-2-[5-Amino-1-(5-phospho-D-ribosyl)imidazole-4-carboxamido]succinate + ADP + H+ + Phosphate | cytosol | 6.3.2.6 | - | -
ADSL2r: Adenylosuccinate lyase | (S)-2-[5-Amino-1-(5-phospho-D-ribosyl)imidazole-4-carboxamido]succinate ⇌ 5-Amino-1-(5-Phospho-D-ribosyl)imidazole-4-carboxamide + Fumarate | cytosol | 4.3.2.2 | WP_026656563.1 | -
ADSL1r: Adenylsuccinate lyase | N6-(1,2-Dicarboxyethyl)-AMP ⇌ AMP + Fumarate | cytosol | 4.3.2.2 | WP_026656563.1 | -
ADSS: Adenylosuccinate synthase | L-Aspartate + GTP + IMP → N6-(1,2-Dicarboxyethyl)-AMP + GDP + 2 H+ + Phosphate | cytosol | 6.3.4.4 | WP_026656579.1 | -
GK2: Guanylate kinase  GMPdATP | DATP + GMP ⇌ DADP + GDP | cytosol | 2.7.4.8 | WP_026660600.1 | -
GMPR: GMP reductase | GMP + 2 H+ + NADPH → IMP + NADP+ + Ammonium | cytosol | 1.7.1.7 | WP_026660297.1 | -
IMPC: IMP cyclohydrolase | H2O + IMP ⇌ 5-Formamido-1-(5-phospho-D-ribosyl)imidazole-4-carboxamide | cytosol | 3.5.4.10 | - | -
IMPD: IMP dehydrogenase | H2O + IMP + NAD+ → H+ + NADH + Xanthosine 5'-phosphate | cytosol | 1.1.1.205 | WP_026655552.1 | -
GMPS2: GMP synthase | ATP + L-Glutamine + H2O + Xanthosine 5'-phosphate → AMP + L-Glutamate + GMP + 2 H+ + Diphosphate | cytosol | 6.3.5.2 | WP_026655560.1 | -

Genes: WP_026656563.1, WP_026656579.1, WP_030003864.1, WP_026660600.1, WP_026660297.1, WP_026655560.1, WP_026655552.1